Pathway: Carbon fixation in photosynthetic organisms - Nocardioides panacis
KEGG pathway nps00710
Organism: Nocardioides panacis (Prokaryotes > Bacteria > Actinomycetota > Nocardioides)
The steps and any description are KEGG's general ones. This genome's genes are matched to them by orthology.
Class: Metabolism > Energy metabolism

Reductive pentose phosphate cycle (Calvin cycle) (module M00165, partly present)
1. CO2 + D-Ribulose 1,5-bisphosphate => 3-Phospho-D-glycerate. Reaction R00024. No gene is listed for this step.
2. 3-Phospho-D-glycerate => 3-Phospho-D-glyceroyl phosphate. ATP + 3-Phospho-D-glycerate <=> ADP + 3-Phospho-D-glyceroyl phosphate (R01512, EC 2.7.2.3). Catalysed by phosphoglycerate kinase: KRR39_07420.
3. 3-Phospho-D-glyceroyl phosphate => D-Glyceraldehyde 3-phosphate. D-Glyceraldehyde 3-phosphate + Orthophosphate + NAD+ <=> 3-Phospho-D-glyceroyl phosphate + NADH + H+ (R01061, EC 1.2.1.12). Catalysed by glyceraldehyde 3-phosphate dehydrogenase (phosphorylating): gap (KRR39_07415).
4. D-Glyceraldehyde 3-phosphate <=> Glycerone phosphate (R01015, EC 5.3.1.1). Catalysed by triosephosphate isomerase (TIM): tpiA (KRR39_07425).
5. D-Glyceraldehyde 3-phosphate + Glycerone phosphate => D-Fructose 1,6-bisphosphate. D-Fructose 1,6-bisphosphate <=> Glycerone phosphate + D-Glyceraldehyde 3-phosphate (R01068, EC 4.1.2.13). Catalysed by fructose-bisphosphate aldolase, class I: KRR39_20435; fructose-bisphosphate aldolase, class II: fbaA (KRR39_21875).
6. D-Fructose 1,6-bisphosphate => D-Fructose 6-phosphate. D-Fructose 1,6-bisphosphate + H2O <=> D-Fructose 6-phosphate + Orthophosphate (R00762, EC 3.1.3.11). Catalysed by fructose-1,6-bisphosphatase II: glpX (KRR39_00730).
7. D-Fructose 6-phosphate + D-Glyceraldehyde 3-phosphate <=> D-Erythrose 4-phosphate + D-Xylulose 5-phosphate (R01067, EC 2.2.1.1). Catalysed by transketolase: tkt (KRR39_07465), KRR39_23015.
8. D-Erythrose 4-phosphate + Glycerone phosphate => Sedoheptulose 1,7-bisphosphate. Sedoheptulose 1,7-bisphosphate <=> Glycerone phosphate + D-Erythrose 4-phosphate (R01829, EC 4.1.2.13). Catalysed by fructose-bisphosphate aldolase, class I: KRR39_20435; fructose-bisphosphate aldolase, class II: fbaA.
9. From the product of step 7: D-Erythrose 4-phosphate + D-Fructose 6-phosphate => Sedoheptulose 7-phosphate + D-Glyceraldehyde 3-phosphate. Sedoheptulose 7-phosphate + D-Glyceraldehyde 3-phosphate <=> D-Erythrose 4-phosphate + D-Fructose 6-phosphate (R08575, EC 2.2.1.2). Catalysed by transaldolase: tal (KRR39_07460).
10. From the product of step 8: Sedoheptulose 1,7-bisphosphate => Sedoheptulose 7-phosphate. Reaction R01845. No gene is listed for this step.
11. Sedoheptulose 7-phosphate + D-Glyceraldehyde 3-phosphate <=> D-Ribose 5-phosphate + D-Xylulose 5-phosphate (R01641, EC 2.2.1.1). Catalysed by transketolase: tkt, KRR39_23015.
12. D-Ribose 5-phosphate <=> D-Ribulose 5-phosphate (R01056, EC 5.3.1.6). Catalysed by ribose 5-phosphate isomerase B: KRR39_13605, KRR39_22285.
13. From the product of step 11: D-Xylulose 5-phosphate => D-Ribulose 5-phosphate. D-Ribulose 5-phosphate <=> D-Xylulose 5-phosphate (R01529, EC 5.1.3.1). Catalysed by ribulose-phosphate 3-epimerase: rpe (KRR39_11285).
14. D-Ribulose 5-phosphate => D-Ribulose 1,5-bisphosphate. Reaction R01523. No gene is listed for this step.

Further reactions
Oxaloacetate => (S)-Malate. (S)-Malate + NAD+ <=> Oxaloacetate + NADH + H+ (R00342, EC 1.1.1.37). Catalysed by malate dehydrogenase: KRR39_15115.
Pyruvate => Phosphoenolpyruvate. ATP + Pyruvate + Orthophosphate <=> AMP + Phosphoenolpyruvate + Diphosphate (R00206, EC 2.7.9.1). Catalysed by pyruvate, orthophosphate dikinase: ppdK (KRR39_15650).
